Lysosome - Rousettus aegyptiacus (Egyptian rousette)
KEGG pathway ray04142
Organism: Rousettus aegyptiacus (Egyptian rousette) (Eukaryotes > Animals > Mammals > Chiroptera)
The steps and any description are KEGG's general ones. This genome's genes are matched to them by orthology.
Class: Cellular Processes > Transport and catabolism

Lysosomes are membrane-delimited organelles in animal cells serving as the cell's main digestive compartment to which all sorts of macromolecules are delivered for degradation. They contain more than 40 hydrolases in an acidic environment (pH of about 5). After synthesis in the ER, lysosomal enzymes are decorated with mannose-6-phosphate residues, which are recognized by mannose-6-phosphate receptors in the trans-Golgi network. They are packaged into clathrin-coated vesicles and are transported to late endosomes. Substances for digestion are acquired by the lysosomes via a series of processes including endocytosis, phagocytosis, and autophagy.

## Genes
- TCIRG1 (107503485): V-type proton ATPase 116 kDa subunit a3 isoform X1 [K02154]
- ATP6V0A2 (107504599): V-type proton ATPase 116 kDa subunit a2 isoform X1 [K02154]
- ATP6V0A4 (107519336): V-type proton ATPase 116 kDa subunit a isoform X1 [K02154]
- ATP6V0A1 (107513825): V-type proton ATPase 116 kDa subunit a1 isoform X7 [K02154]
- ATP6V0D2 (107514921): V-type proton ATPase subunit d 2 isoform X1 [K02146]
- ATP6V0D1 (107520218): V-type proton ATPase subunit d 1 [K02146]
- ATP6V1H (107511566): V-type proton ATPase subunit H isoform X1 [K02144]
- ATP6AP1 (107499491): V-type proton ATPase subunit S1 [K03662]
- ATP6V0C (107506034): V-type proton ATPase 16 kDa proteolipid subunit [K02155]
- ATP6V0B (107499515): V-type proton ATPase 21 kDa proteolipid subunit isoform X1 [K03661]
- DMXL1 (107511159): dmX-like protein 1 isoform X1 [K24155]
- DMXL2 (107519718): dmX-like protein 2 isoform X1 [K24155]
- WDR7 (107502180): WD repeat-containing protein 7 isoform X1 [K24738]
- NCOA7 (107519078): nuclear receptor coactivator 7 isoform X1 [K25442]
- CTSA (107514542): lysosomal protective protein isoform X1 [K13289; EC 3.4.16.5]
- CTSB (107507224): cathepsin B [K01363; EC 3.4.22.1]
- CTSC (107514936): dipeptidyl peptidase 1 isoform X1 [K01275; EC 3.4.14.1]
- CTSD (107513216): cathepsin D [K01379; EC 3.4.23.5]
- CTSE (107508871): cathepsin E [K01382; EC 3.4.23.34]
- CTSF (107513867): LOW QUALITY PROTEIN: cathepsin F [K01373; EC 3.4.22.41]
- 107513514: cathepsin G-like isoform X1 [K01319; EC 3.4.21.20]
- CTSG (107513515): cathepsin G isoform X1 [K01319; EC 3.4.21.20]
- CTSH (107500384): pro-cathepsin H [K01366; EC 3.4.22.16]
- CTSK (107498992): cathepsin K isoform X1 [K01371; EC 3.4.22.38]
- CTSV (107500189): cathepsin L2 [K01365; EC 3.4.22.15]
- CTSL (107502729): LOW QUALITY PROTEIN: cathepsin L1 [K01365; EC 3.4.22.15]
- 107518088: cathepsin L1-like isoform X1 [K01365; EC 3.4.22.15]
- CTSO (107507551): cathepsin O isoform X1 [K01374; EC 3.4.22.42]
- CTSS (107498990): cathepsin S isoform X1 [K01368; EC 3.4.22.27]
- CTSW (107497547): cathepsin W isoform X1 [K08569; EC 3.4.22.-]
- CTSZ (107500086): cathepsin Z [K08568; EC 3.4.18.1]
- NAPSA (107500445): napsin-A [K08565; EC 3.4.23.-]
- LGMN (107511241): legumain [K01369; EC 3.4.22.34]
- TPP1 (107504378): tripeptidyl-peptidase 1 [K01279; EC 3.4.14.9]
- GLA (107503618): alpha-galactosidase A [K01189; EC 3.2.1.22]
- GLB1 (107508775): beta-galactosidase [K12309; EC 3.2.1.23]
- GAA (107510082): lysosomal alpha-glucosidase [K12316; EC 3.2.1.20]
- GBA1 (107521506): LOW QUALITY PROTEIN: glucosylceramidase [K01201; EC 3.2.1.45]
- IDUA (107517976): alpha-L-iduronidase [K01217; EC 3.2.1.76]
- NAGA (107505567): alpha-N-acetylgalactosaminidase [K01204; EC 3.2.1.49]
- NAGLU (107513826): alpha-N-acetylglucosaminidase [K01205; EC 3.2.1.50]
- GALC (107499539): galactocerebrosidase isoform X1 [K01202; EC 3.2.1.46]
- GUSB (107507443): beta-glucuronidase isoform X1 [K01195; EC 3.2.1.31]
- FUCA2 (107497588): plasma alpha-L-fucosidase [K01206; EC 3.2.1.51]
- FUCA1 (107501012): tissue alpha-L-fucosidase [K01206; EC 3.2.1.51]
- HEXA (107501116): beta-hexosaminidase subunit alpha isoform X1 [K12373; EC 3.2.1.52]
- HEXB (107498722): beta-hexosaminidase subunit beta [K12373; EC 3.2.1.52]
- MANBA (107517912): beta-mannosidase isoform X1 [K01192; EC 3.2.1.25]
- MAN2B1 (107519445): lysosomal alpha-mannosidase isoform X1 [K12311; EC 3.2.1.24]
- NEU1 (107498467): sialidase-1 isoform X1 [K01186; EC 3.2.1.18]
- HYAL3 (107513380): LOW QUALITY PROTEIN: hyaluronidase-3 [K01197; EC 3.2.1.35]
- HYAL2 (107513383): hyaluronidase-2 [K01197; EC 3.2.1.35]
- HYAL1 (107513385): hyaluronidase-1 [K01197; EC 3.2.1.35]
- SPAM1 (107500196): hyaluronidase PH-20 [K01197; EC 3.2.1.35]
- HYAL4 (107500203): hyaluronidase-4 [K01197; EC 3.2.1.35]
- ARSA (107500279): arylsulfatase A [K01134; EC 3.1.6.8]
- ARSB (107497236): arylsulfatase B isoform X1 [K01135; EC 3.1.6.12]
- ARSG (107510291): arylsulfatase G isoform X1 [K12381; EC 3.1.6.-]
- GALNS (107502355): N-acetylgalactosamine-6-sulfatase isoform X1 [K01132; EC 3.1.6.4]
- GNS (107508223): N-acetylglucosamine-6-sulfatase [K01137; EC 3.1.6.14]
- 107502397: LOW QUALITY PROTEIN: iduronate 2-sulfatase-like [K01136; EC 3.1.6.13]
- IDS (107502399): iduronate 2-sulfatase [K01136; EC 3.1.6.13]
- 107507961: LOW QUALITY PROTEIN: iduronate 2-sulfatase-like [K01136; EC 3.1.6.13]
- 107506382: uncharacterized protein LOC107506382 [K01136; EC 3.1.6.13]
- IDS (107507519): iduronate 2-sulfatase-like [K01136; EC 3.1.6.13]
- SGSH (107510086): N-sulphoglucosamine sulphohydrolase isoform X1 [K01565; EC 3.10.1.1]
- LIPA (107502208): lysosomal acid lipase/cholesteryl ester hydrolase [K01052; EC 3.1.1.13]
- PLA2G15 (107520513): group XV phospholipase A2 [K06129; EC 3.1.1.5]
- DNASE2 (107519410): deoxyribonuclease-2-alpha isoform X1 [K01158; EC 3.1.22.1]
- DNASE2B (107511586): deoxyribonuclease-2-beta isoform X1 [K01158; EC 3.1.22.1]
- ACP2 (107511854): lysosomal acid phosphatase isoform X1 [K14410; EC 3.1.3.2]
- ACP5 (107515122): tartrate-resistant acid phosphatase type 5 [K14379; EC 3.1.3.2]
- SMPD1 (107504370): sphingomyelin phosphodiesterase [K12350; EC 3.1.4.12]
- ASAH1 (107502652): acid ceramidase [K12348; EC 3.5.1.23]
- AGA (107504302): N(4)-(beta-N-acetylglucosaminyl)-L-asparaginase [K01444; EC 3.5.1.26]
- PSAP (107519509): prosaposin isoform X1 [K12382]
- PSAPL1 (107501210): proactivator polypeptide-like 1 [K12382]
- GM2A (107497177): ganglioside GM2 activator [K12383]
- PPT1 (107508325): palmitoyl-protein thioesterase 1 [K01074; EC 3.1.2.22]
- PPT2 (107498454): lysosomal thioesterase PPT2 isoform X1 [K01074; EC 3.1.2.22]
- LAMP1 (107514339): lysosome-associated membrane glycoprotein 1 [K06528]
- LAMP2 (107498693): lysosome-associated membrane glycoprotein 2 isoform X1 [K06528]
- LAMP3 (107507025): lysosome-associated membrane glycoprotein 3 isoform X1 [K06562]
- CD68 (107506400): macrosialin [K06501]
- CD63 (107521263): CD63 antigen [K06497]
- SCARB2 (107516360): lysosome membrane protein 2 isoform X1 [K12384]
- NPC1 (107520847): Niemann-Pick C1 protein isoform X1 [K12385]
- NPC2 (107507759): epididymal secretory protein E1 [K13443]
- CTNS (107507678): cystinosin [K12386]
- SLC17A5 (107509283): sialin isoform X1 [K12301]
- SLC11A1 (107516777): natural resistance-associated macrophage protein 1 isoform X1 [K12347]
- SLC11A2 (107509802): natural resistance-associated macrophage protein 2 isoform X1 [K21398]
- LAPTM5 (107503563): lysosomal-associated transmembrane protein 5 isoform X1 [K12387]
- LAPTM4B (107517283): lysosomal-associated transmembrane protein 4B [K12387]
- LAPTM4A (107510836): lysosomal-associated transmembrane protein 4A [K12387]
- ABCA2 (107503077): LOW QUALITY PROTEIN: ATP-binding cassette sub-family A member 2 [K05642]
- ABCB9 (107515214): LOW QUALITY PROTEIN: ATP-binding cassette sub-family B member 9 [K05656]
- CD164 (107518498): sialomucin core protein 24 [K06546]
- ENTPD4 (107509207): ectonucleoside triphosphate diphosphohydrolase 4 isoform X1 [K12305; EC 3.6.1.6]
- SORT1 (107516137): LOW QUALITY PROTEIN: sortilin [K12388]
- CLN3 (107515830): battenin isoform X1 [K12389]
- CLN5 (107513077): LOW QUALITY PROTEIN: ceroid-lipofuscinosis neuronal protein 5 [K12390]
- MFSD8 (107512499): major facilitator superfamily domain-containing protein 8 isoform X1 [K12307]
- HGSNAT (107501324): heparan-alpha-glucosaminide N-acetyltransferase [K10532; EC 2.3.1.78]
- SUMF1 (107504148): LOW QUALITY PROTEIN: sulfatase-modifying factor 1 [K13444; EC 1.8.3.7]
- GNPTAB (107501162): N-acetylglucosamine-1-phosphotransferase subunits alpha/beta [K08239; EC 2.7.8.17]
- GNPTG (107506092): LOW QUALITY PROTEIN: N-acetylglucosamine-1-phosphotransferase subunit gamma [K10087]
- NAGPA (107518987): N-acetylglucosamine-1-phosphodiester alpha-N-acetylglucosaminidase isoform X1 [K01125; EC 3.1.4.45]
- IGF2R (107514750): cation-independent mannose-6-phosphate receptor [K06564]
- M6PR (107501665): cation-dependent mannose-6-phosphate receptor isoform X1 [K10089]
- CLTA (107502826): clathrin light chain A isoform X1 [K04644]
- CLTB (107517505): clathrin light chain B isoform X1 [K04645]
- CLTCL1 (107497861): LOW QUALITY PROTEIN: clathrin heavy chain 2 [K04646]
- CLTC (107510139): clathrin heavy chain 1 isoform X1 [K04646]
- AP1G1 (107520527): AP-1 complex subunit gamma-1 isoform X1 [K12391]
- AP1G2 (107497987): AP-1 complex subunit gamma-like 2 isoform X1 [K12391]
- AP1B1 (107520481): AP-1 complex subunit beta-1 isoform X1 [K12392]
- AP1M1 (107517242): AP-1 complex subunit mu-1 [K12393]
- AP1M2 (107515116): AP-1 complex subunit mu-2 isoform X1 [K12393]
- AP1S1 (107511773): AP-1 complex subunit sigma-1A isoform X1 [K12394]
- AP1S2 (107497186): AP-1 complex subunit sigma-2 isoform X1 [K12394]
- AP1S3 (107499072): AP-1 complex subunit sigma-3 [K12395]
- AP3D1 (107498814): AP-3 complex subunit delta-1 isoform X1 [K12396]
- AP3B2 (107505329): AP-3 complex subunit beta-2 isoform X1 [K12397]
- AP3B1 (107497237): AP-3 complex subunit beta-1 [K12397]
- AP3M1 (107503017): AP-3 complex subunit mu-1 [K12398]
- AP3M2 (107501342): AP-3 complex subunit mu-2 [K12398]
- AP3S2 (107514162): AP-3 complex subunit sigma-2 isoform X1 [K12399]
- AP3S1 (107498160): AP-3 complex subunit sigma-1 isoform X1 [K12399]
- AP4E1 (107501989): AP-4 complex subunit epsilon-1-like isoform X1 [K12400]
- AP4E1 (107519735): AP-4 complex subunit epsilon-1 isoform X1 [K12400]
- AP4B1 (107499837): AP-4 complex subunit beta-1 isoform X1 [K12401]
- AP4M1 (107499996): AP-4 complex subunit mu-1 isoform X1 [K12402]
- AP4S1 (107499457): AP-4 complex subunit sigma-1 [K12403]
- GGA2 (107516065): ADP-ribosylation factor-binding protein GGA2 [K12404]
- GGA3 (107503780): LOW QUALITY PROTEIN: ADP-ribosylation factor-binding protein GGA3 [K12404]
- GGA1 (107519249): ADP-ribosylation factor-binding protein GGA1 isoform X1 [K12404]
- MCOLN1 (107519913): mucolipin-1 isoform X1 [K04992]
- LITAFD (107515368): lipopolysaccharide-induced tumor necrosis factor-alpha factor homolog [K19363]
- LITAF (107518197): lipopolysaccharide-induced tumor necrosis factor-alpha factor [K19363]

## Compounds on the reference map, across all species
ATP; ADP; D-Mannose; D-Mannose 6-phosphate

## Related pathways
- Other glycan degradation; Glycosaminoglycan degradation; SNARE interactions in vesicular transport; Autophagy - animal; Endocytosis
